SYP: predicted functional interactions
Reactome functional interaction network. Organism: Homo sapiens.

- SYP has a predicted functional interaction (classifier score) with APP (0.91).